MapMan bin: External stimuli response > pathogen > pattern-triggered immunity (PTI) network > fungal elicitor response > protein kinase (PBL27/RLCK185)
Species: Calamus simplicifolius
Database: MapMan bin assignment (PLAZA 5.0)
Identifier: 26.9.1.2.3
Parent bin: External stimuli response > pathogen > pattern-triggered immunity (PTI) network > fungal elicitor response

Genes assigned to this bin (11):
CALSI_Maker00002769, CALSI_Maker00016113, CALSI_Maker00016116, CALSI_Maker00022361, CALSI_Maker00023294, CALSI_Maker00024199, CALSI_Maker00030571, CALSI_Maker00030722, CALSI_Maker00036957, CALSI_Maker00036970, CALSI_Maker00038466
